Clusters of the STRING functional association network
Organism: Capsicum annuum

Chaperonin-containing T-complex: TCP, T459_02710, T459_34871, T459_27719, T459_27717, T459_27718, T459_28681, T459_17148, T459_18190, T459_10738, T459_04204, T459_03291
Mixed, incl. Receptor-like protein RLP12/44/30/35, and Leucine Rich Repeat: T459_21450, T459_08481, T459_34751, T459_32551, T459_32490, T459_32546, T459_32290, T459_29130, T459_29459, T459_29541, T459_30062, T459_30064, T459_30242, T459_30949, T459_30987, T459_30946, T459_31582, T459_31581, T459_25560, T459_25661, T459_22771, T459_23549, T459_21117, T459_21121, T459_19152, T459_16425, T459_16597, T459_17358, T459_13832, T459_14126, T459_14983, T459_15455, T459_11177, T459_11194, T459_11287, T459_11419, T459_11414, T459_11456, T459_11482, T459_11486, T459_11467, T459_11934, T459_12299, T459_12485, T459_12536, T459_05033, T459_05242, T459_05365, T459_01698, T459_01695, T459_01750, T459_03334, T459_03332, T459_03345, T459_03617, T459_03713
Mixed, incl. Receptor-like protein RLP12/44/30/35, and Leucine Rich Repeat: T459_34751, T459_32551, T459_32490, T459_32290, T459_29130, T459_29459, T459_29541, T459_30062, T459_30242, T459_30949, T459_30987, T459_30946, T459_31582, T459_25560, T459_25661, T459_22771, T459_23549, T459_21121, T459_19152, T459_16425, T459_16597, T459_13832, T459_14126, T459_14983, T459_15455, T459_11177, T459_11194, T459_11419, T459_11414, T459_11456, T459_11482, T459_11486, T459_11467, T459_11934, T459_12299, T459_12485, T459_12536, T459_05033, T459_05242, T459_05365, T459_01695, T459_01750, T459_03334, T459_03332, T459_03345, T459_03617, T459_03713
Receptor-like protein RLP12/44/30/35, and Leucine Rich Repeat: T459_34751, T459_32551, T459_32490, T459_32290, T459_29130, T459_30062, T459_30949, T459_30987, T459_31582, T459_25560, T459_25661, T459_22771, T459_23549, T459_21121, T459_16425, T459_16597, T459_13832, T459_14126, T459_14983, T459_15455, T459_11177, T459_11194, T459_11456, T459_11482, T459_11486, T459_12299, T459_12485, T459_12536, T459_05033, T459_05242, T459_05365, T459_01695, T459_03332, T459_03345, T459_03617
Mixed, incl. Receptor-like protein RLP12/44/30/35, and Response to mannitol: T459_32290, T459_30062, T459_30949, T459_30987, T459_31582, T459_25560, T459_25661, T459_23549, T459_21121, T459_16425, T459_16597, T459_13832, T459_14126, T459_14983, T459_15455, T459_11194, T459_11456, T459_11486, T459_12299, T459_05033, T459_05242, T459_05365, T459_01695, T459_03332, T459_03345, T459_03617
Mixed, incl. Receptor-like protein RLP12/44/30/35, and Response to mannitol: T459_32290, T459_30062, T459_30949, T459_30987, T459_31582, T459_25560, T459_25661, T459_23549, T459_13832, T459_14126, T459_14983, T459_15455, T459_11194, T459_11486, T459_12299, T459_05033, T459_05365, T459_01695, T459_03332, T459_03345, T459_03617
Mixed, incl. Response to mannitol, and Receptor-like protein RLP12/44/30/35: T459_30062, T459_30987, T459_25560, T459_25661, T459_14983, T459_11486, T459_12299, T459_05365, T459_03332, T459_03345, T459_03617
Mixed, incl. Response to mannitol, and Leucine Rich repeat: T459_30062, T459_30987, T459_25560, T459_12299, T459_03332
Chaperonin TCP-1, conserved site: T459_02710, T459_34871, T459_17148, T459_10738, T459_03291
Mixed, incl. Cellular response to absence of light, and Leucine rich repeat 4: T459_32290, T459_30949, T459_31582, T459_23549, T459_13832, T459_14126, T459_15455, T459_11194, T459_05033, T459_01695
BURP domain-containing protein, and Receptor-like protein RLP12/44/30/35: T459_32290, T459_30949, T459_31582, T459_13832, T459_11194
Mixed, incl. Receptor-like protein 23-like, and Receptor-like protein RLP12/44/30/35: T459_21121, T459_16425, T459_16597, T459_11456, T459_05242
Nucleotidyltransferase superfamily, and Receptor-like protein RLP12/44/30/35: T459_32551, T459_32490, T459_22771, T459_11177, T459_12485
Leucine Rich repeats (2 copies), and Leucine Rich Repeat: T459_29459, T459_29541, T459_30242, T459_30946, T459_19152, T459_11419, T459_11414, T459_11467, T459_11934, T459_01750, T459_03334, T459_03713
Mixed, incl. Leucine Rich repeats (2 copies), and Receptor-like protein RLP12/44/30/35: T459_19152, T459_11419, T459_11414, T459_11934, T459_01750, T459_03334, T459_03713
Leucine Rich Repeat, and Receptor-like protein 23-like: T459_29459, T459_29541, T459_30242, T459_30946, T459_11467
Mixed, incl. Receptor-like protein RLP12/44/30/35, and Pollen receptor-like kinase 1-6/SFR4-like: T459_21450, T459_08481, T459_32546, T459_30064, T459_31581, T459_21117, T459_11287, T459_01698
Mixed, incl. Malectin-like domain, and Receptor-like protein RLP12/44/30/35: T459_08140, T459_16596, T459_01881, T459_03298, T459_03343
Mixed, incl. Defense response to nematode, and Receptor-like protein 23-like: T459_29665, T459_21132, T459_13768, T459_14982, T459_03325, T459_03619
Leucine Rich repeat, and Leucine Rich Repeat: T459_35390, T459_34322, T459_31340, T459_23928, T459_15520, T459_11430, T459_06794
Mixed, incl. Leucine Rich repeat, and Receptor-like protein 23-like: T459_33525, T459_22770, T459_16840, T459_02409, T459_03340
Mixed, incl. Receptor-like protein 23-like, and Transmembrane receptor protein tyrosine kinase activity: PGIP, T459_13716, T459_13831, T459_11152, T459_11753, T459_09674, T459_04621, T459_03335
Mixed, incl. Receptor-like protein 23-like: T459_30604, T459_16213, T459_16424, T459_11471, T459_01651
Mixed, incl. Receptor-like protein RLP12/44/30/35, and Receptor-like protein 23-like: T459_25418, T459_32951, LRR1, T459_32230, T459_29457, T459_30058, T459_30942, T459_31348, T459_31347, T459_31349, T459_31565, T459_25067, T459_25567, T459_25619, T459_21113, T459_21116, T459_19583, T459_20153, T459_11266, T459_11191, T459_11289, T459_11298, T459_11308, T459_11366, T459_11455, T459_04494
Mixed, incl. Defense response to nematode, and Receptor-like protein 23-like: T459_32951, LRR1, T459_32230, T459_29457, T459_30942, T459_31347, T459_31349, T459_25067, T459_25567, T459_25619, T459_21116, T459_19583, T459_11266, T459_11191, T459_11289, T459_11308, T459_11366, T459_11455
Mixed, incl. Defense response to nematode, and Receptor-like protein 23-like: T459_32951, T459_32230, T459_30942, T459_31347, T459_31349, T459_25567, T459_25619, T459_11266, T459_11191, T459_11366, T459_11455
Mixed, incl. Defense response to nematode, and Leucine Rich repeat: T459_32230, T459_25567, T459_11266, T459_11191, T459_11366
Receptor-like protein 23-like, and Receptor-like protein RLP12/44/30/35: T459_32951, T459_30942, T459_31349, T459_25619, T459_11455
Leucine Rich Repeat: T459_29457, T459_25067, T459_21116, T459_11289, T459_11308
Mixed, incl. Receptor-like protein 23-like, and Receptor-like protein RLP12/44/30/35: T459_25418, T459_31565, T459_21113, T459_11298, T459_04494
Prefoldin complex: T459_21141, T459_19369, T459_35422, T459_22177, T459_22219, T459_22220, T459_22218, T459_15654, T459_16624, T459_15178
Mixed, incl. Primary miRNA binding, and Sulfotransferase activity: T459_06566, T459_26385, T459_23486, T459_08705, T459_09636
Serine hydrolase FSH, and Leucine Rich repeat: T459_12739, T459_12762, T459_18535, T459_12761, T459_08391
Prefoldin complex: T459_21141, T459_19369, T459_22177, T459_15654, T459_15178
Mixed, incl. WD40-like beta propeller, and Stress response to metal ion: T459_26490, T459_28011, T459_06895, T459_12196, T459_13648, T459_14931, T459_18986, T459_24934, T459_15634, T459_15711, T459_13568, T459_09435, T459_09886, T459_04585, T459_05362, T459_01434
Mixed, incl. WD40-like beta propeller, and Methyltransferase domain: T459_28011, T459_06895, T459_15634, T459_15711, T459_13568, T459_04585
Mixed, incl. Stress response to metal ion, and LMBR1-like membrane protein: T459_26490, T459_13648, T459_14931, T459_18986, T459_24934, T459_09886, T459_01434
Mixed, incl. ABC transporter family G domain, and Helix-turn-helix motif: T459_31453, T459_31074, T459_23832, T459_03301, T459_04151, T459_06293, T459_35269, T459_32009, T459_32010, T459_27576, T459_24758, T459_22490, T459_23846, T459_21514, T459_20663, T459_11231
Mixed, incl. Major pollen allergen Lol pI, and Structural constituent of cell wall: T459_31453, T459_23832, T459_03301, T459_27576, T459_23846
Helix-turn-helix motif, and UDP-galactose transmembrane transport: T459_31074, T459_04151, T459_06293, T459_24758, T459_21514
